Organism: Hymenobacter arizonensis. Proteins placed by automatic annotation (unreviewed entries).

Sub-pathway: adenosylcobalamin from cob(II)yrinate a,c-diamide
Step 2 of 7: corrinoid adenosyltransferase (EC 2.5.1.17). Genes: SAMN04515668_4016 (A0A1I6AXT4)
  2 cob(II)alamin + reduced [electron-transfer flavoprotein] + 2 ATP = 2 adenosylcob(III)alamin + 2 triphosphate + oxidized [electron-transfer flavoprotein] + 3 H(+) [RHEA:28671]
  2 cob(II)yrinate a,c diamide + reduced [electron-transfer flavoprotein] + 2 ATP = 2 adenosylcob(III)yrinate a,c-diamide + 2 triphosphate + oxidized [electron-transfer flavoprotein] + 3 H(+) [RHEA:11528]

Pathway: adenosylcobalamin biosynthesis (cofactor biosynthesis) in Hymenobacter arizonensis.
